Lipid metabolism > lipid degradation > fatty acid degradation > auxiliary degradation activities
Solanum lycopersicum, MapMan bin assignment (PLAZA 5.0)

Identifier: 5.7.3.5
Parent bin: Lipid metabolism > lipid degradation > fatty acid degradation
Child terms with annotated genes: Lipid metabolism > lipid degradation > fatty acid degradation > auxiliary degradation activities > dodecenoyl-CoA isomerase (3); Lipid metabolism > lipid degradation > fatty acid degradation > auxiliary degradation activities > dienoyl-CoA isomerase (1); Lipid metabolism > lipid degradation > fatty acid degradation > auxiliary degradation activities > dienoyl-CoA reductase (1); Lipid metabolism > lipid degradation > fatty acid degradation > auxiliary degradation activities > acyl-CoA thioesterase (3)

Lipid metabolism > lipid degradation > fatty acid degradation > auxiliary degradation activities > dodecenoyl-CoA isomerase (3):
Solyc05g010720.4, LOC101250512, LOC101256710

Lipid metabolism > lipid degradation > fatty acid degradation > auxiliary degradation activities > dienoyl-CoA isomerase (1):
Solyc05g024235.1

Lipid metabolism > lipid degradation > fatty acid degradation > auxiliary degradation activities > dienoyl-CoA reductase (1):
- LOC101254404 (peroxisomal 2,4-dienoyl-CoA reductase [(3E)-enoyl-CoA-producing])

Lipid metabolism > lipid degradation > fatty acid degradation > auxiliary degradation activities > acyl-CoA thioesterase (3):
MKS2 MKS2b MKS2c
